Exopolysaccharide biosynthesis - Shewanella xiamenensis
KEGG pathway sxm00543
Organism: Shewanella xiamenensis (Prokaryotes > Bacteria > other Gammaproteobacteria > Shewanella)
Projected from a reference pathway through KEGG orthologs, so not all of it need apply to this organism.
Class: Metabolism > Glycan biosynthesis and metabolism

Extracellular polysaccharides or exopolysaccharides (EPS) are diverse macromolecules synthesized by microorganisms and secreted into the surrounding environment. Major parts of biofilms for bacterial communities are formed by exopolysaccharides, such as colonic acid, alginate, Psl polysaccharide, poly-N-acetyl-glucosamine and vibrio polysaccharide. Other examples of EPSs include amylovoran and stewartan in plant-pathogenic bacteria, as well as industrially used xanthan.

Genes:
- wecA (MKD32_06970): UDP-N-acetylglucosamine--undecaprenyl-phosphate N-acetylglucosaminephosphotransferase [K02851; EC 2.7.8.33, 2.7.8.35]
- wecA (MKD32_06975): UDP-N-acetylglucosamine--undecaprenyl-phosphate N-acetylglucosaminephosphotransferase [K02851; EC 2.7.8.33, 2.7.8.35]
- cysE (MKD32_10955): serine O-acetyltransferase [K00640; EC 2.3.1.30]
